L-tryptophan biosynthesis in Rhodovulum strictum

Class: Amino-acid biosynthesis. Proteins placed by automatic annotation (unreviewed entries).

Sub-pathway: L-tryptophan from chorismate
Step 1 of 5: anthranilate synthase (EC 4.1.3.27). Genes: trpE (GH815_04880, A0A844BCI0)
  chorismate + L-glutamine = anthranilate + pyruvate + L-glutamate + H(+) [RHEA:21732]
Step 2 of 5: anthranilate phosphoribosyltransferase (EC 2.4.2.18). Genes: trpD (GH815_04715, A0A844BCE6)
  N-(5-phospho-beta-D-ribosyl)anthranilate + diphosphate = 5-phospho-alpha-D-ribose 1-diphosphate + anthranilate [RHEA:11768]
Step 3 of 5: phosphoribosylanthranilate isomerase (EC 5.3.1.24). Genes: trpF (GH815_09315, A0A844BJI2)
  N-(5-phospho-beta-D-ribosyl)anthranilate = 1-(2-carboxyphenylamino)-1-deoxy-D-ribulose 5-phosphate [RHEA:21540]
Step 4 of 5: indole-3-glycerol-phosphate synthase (EC 4.1.1.48). Genes: trpC (GH815_04720, A0A844BCC8)
  1-(2-carboxyphenylamino)-1-deoxy-D-ribulose 5-phosphate + H(+) = (1S,2R)-1-C-(indol-3-yl)glycerol 3-phosphate + CO2 + H2O [RHEA:23476]
Step 5 of 5: tryptophan synthase (EC 4.2.1.20). Genes: trpB (GH815_02795, A0A844B2B2), trpB (GH815_09305, A0A844B690), trpA (GH815_15940, A0A844BJ35)
  (1S,2R)-1-C-(indol-3-yl)glycerol 3-phosphate + L-serine = D-glyceraldehyde 3-phosphate + L-tryptophan + H2O [RHEA:10532]
